IAA biosynthesis II

Organism: Oryza australiensis
Source: Plant Reactome R-OAU-1119580; GO: indoleacetic acid conjugate metabolic process (GO:0033473)

Inferred computationally, by protein orthology, from the curated rice pathway; names of forms and residue numbers follow that pathway's proteins.

Parent pathway: Hormone signaling, transport, and metabolism

Steps (the source gives no order):

Reaction 1: indole-3-acetyl-ala+H2O->indole-3-acetate+L-alanine
indole-3-acetyl-ala + H2O => IAA + L-Ala
Takes place in: cytosol
Enzyme or catalyst: IAA-amino acid hydrolase, hydrolase activity, acting on carbon-nitrogen (but not peptide) bonds, in linear amides (EC 3.5.1)
Where:
  indole-3-acetyl-ala = N-(indole-3-acetyl)-L-alanine
  IAA = indole-3-acetic acid
  L-Ala = L-alanine zwitterion
  IAA-amino acid hydrolase = any of Homologues of IAA-amino acid hydrolase ILR1-like 1, Homologues of IAA-amino acid hydrolase ILR1-like 3, Homologues of IAA-amino acid hydrolase ILR1-like 5
  Homologues of IAA-amino acid hydrolase ILR1-like 1 = any of AuLcomp46099_c0_seq1, AuLcomp46160_c0_seq1
  Homologues of IAA-amino acid hydrolase ILR1-like 3 = any of AuLcomp84230_c0_seq1, AuLcomp84228_c0_seq2, AuLcomp84230_c0_seq2, AuLcomp84228_c0_seq1
  Homologues of IAA-amino acid hydrolase ILR1-like 5 = any of AuLcomp34063_c0_seq1, AuLcomp116478_c0_seq2, AuLcomp34067_c0_seq1, AuLcomp116506_c0_seq2

Reaction 2: indole-3-acetyl-leu+H2O->indole-3-acetate+L-leucine
indole-3-acetyl-leu + H2O => L-Leu + IAA
Takes place in: cytosol
Where:
  indole-3-acetyl-leu = N-(indole-3-acetyl)-L-leucine
  L-Leu = L-leucine zwitterion

Participating genes (10): AuLcomp116478_c0_seq2, AuLcomp116506_c0_seq2, AuLcomp34063_c0_seq1, AuLcomp34067_c0_seq1, AuLcomp46099_c0_seq1, AuLcomp46160_c0_seq1, AuLcomp84228_c0_seq1, AuLcomp84228_c0_seq2, AuLcomp84230_c0_seq1, AuLcomp84230_c0_seq2